One subsystem of EMBL GEMs Mycobacterium thermoresistibile ATCC 19527, a genome-scale metabolic model of Mycobacterium thermoresistibile ATCC 19527: 5 reactions and 6 genes.
The model file names no subsystems; reactions are grouped by the subsystem or pathway that their identifiers have in BiGG, VMH, KEGG or MetaCyc, so a group may be only a fragment of its pathway.

- L-Glutamine + H2O => L-Glutamate + Ammonium in the cytosol. Glutaminase (EC 6.3.5.5), encoded by WP_003926063.1.
- L-Glutamate + H+ => 4-Aminobutanoate + CO2 in the cytosol. Glutamate Decarboxylase (EC 4.1.1.15), encoded by WP_040548743.1.
- L-Glutamate + H2O + Nicotinamide adenine dinucleotide => 2-Oxoglutarate + H+ + Nicotinamide adenine dinucleotide - reduced + Ammonium in the cytosol. Glutamate dehydrogenase  NAD (EC 1.4.1.4), encoded by WP_040547860.1.
- L-Glutamate + H2O + Nicotinamide adenine dinucleotide phosphate <=> 2-Oxoglutarate + H+ + Nicotinamide adenine dinucleotide phosphate - reduced + Ammonium in the cytosol. Glutamate dehydrogenase (NADP) (EC 1.4.1.4), encoded by WP_003924102.1.
- 2-Oxoglutarate + L-Glutamine + H+ + Nicotinamide adenine dinucleotide phosphate - reduced => 2 L-Glutamate + Nicotinamide adenine dinucleotide phosphate in the cytosol. Glutamate synthase (NADPH) (EC 1.4.1.13), encoded by WP_003927833.1 and WP_003927834.1.

Genes: WP_040548743.1, WP_040547860.1, WP_003924102.1, WP_003926063.1, WP_003927833.1, WP_003927834.1

Subsystem: Glutamate metabolism